# Closed Fractures

Organism: Mus musculus
Source: Rat Genome Database disease ontology annotations
Evidence codes: ISO sequence orthology

Fractures in which the break in bone is not accompanied by an external wound.

Genes annotated directly (2):
- Cysltr1 (cysteinyl leukotriene receptor 1): ISO from CTD PMID:19544365
- Alox5 (arachidonate 5-lipoxygenase): ISO from CTD PMID:19544365

Identifier: DOID:9000076
Synonyms: Closed Fracture; Occult Fracture; Occult Fractures
Parent terms: is a Bone Fractures
